Fatty acid biosynthesis in Brockia lithotrophica

Class: Lipid metabolism. Proteins placed by automatic annotation (unreviewed entries).

Member: beta-ketoacyl-[acyl-carrier-protein] synthase III (EC 2.3.1.180); branched-chain beta-ketoacyl-[acyl-carrier-protein] synthase (EC 2.3.1.300). Genes: fabH (C7438_1655, A0A660KUN8)
  malonyl-[ACP] + acetyl-CoA + H(+) = 3-oxobutanoyl-[ACP] + CO2 + CoA [RHEA:12080]
  2-methylpropanoyl-CoA + malonyl-[ACP] + H(+) = 4-methyl-3-oxopentanoyl-[ACP] + CO2 + CoA [RHEA:42268]
  3-methylbutanoyl-CoA + malonyl-[ACP] + H(+) = 5-methyl-3-oxohexanoyl-[ACP] + CO2 + CoA [RHEA:42272]
  (2S)-2-methylbutanoyl-CoA + malonyl-[ACP] + H(+) = (4S)-4-methyl-3-oxohexanoyl-[ACP] + CO2 + CoA [RHEA:42276]
Member: 3-oxoacyl-[acyl-carrier-protein] reductase (EC 1.1.1.100). Genes: C7438_1653 (A0A660KYZ1)
  a (3R)-hydroxyacyl-[ACP] + NADP(+) = a 3-oxoacyl-[ACP] + NADPH + H(+) [RHEA:17397]
Member: beta-ketoacyl-[acyl-carrier-protein] synthase I (EC 2.3.1.41); beta-ketoacyl-[acyl-carrier-protein] synthase II (EC 2.3.1.179). Genes: C7438_1651 (A0A660KSZ8)
  a fatty acyl-[ACP] + malonyl-[ACP] + H(+) = a 3-oxoacyl-[ACP] + holo-[ACP] + CO2 [RHEA:22836]
  (9Z)-hexadecenoyl-[ACP] + malonyl-[ACP] + H(+) = 3-oxo-(11Z)-octadecenoyl-[ACP] + holo-[ACP] + CO2 [RHEA:55040]
Other members. Genes: acpP (C7438_1652, A0A660KW02), C7438_0381 (A0A660LAW2)
